GDP-alpha-D-mannose biosynthesis in Collybiopsis confluens

Class: Nucleotide-sugar biosynthesis. Proteins placed by automatic annotation (unreviewed entries).

Sub-pathway: alpha-D-mannose 1-phosphate from D-fructose 6-phosphate
Step 1 of 2: mannose-6-phosphate isomerase (EC 5.3.1.8). Genes: D9757_000923 (A0A8H5I0J8)
  D-mannose 6-phosphate = D-fructose 6-phosphate [RHEA:12356]
